# Secondary bile acid biosynthesis - Streptomyces bathyalis
KEGG pathway sbat00121
Organism: Streptomyces bathyalis (Prokaryotes > Bacteria > Actinomycetota > Streptomyces)
Genes are placed on KEGG's reference pathway by orthology. The organism may not use every step.
Class: Metabolism > Lipid metabolism

The secondary bile acids are derived from the primary bile acids by the enzymatic action of intestinal bacteria through the process of deconjugation and dehydroxylation. The secondary bile acids in humans include deoxycholic acid and lithocholic acid, formed from the 7alpha-dehydroxylation of cholic acid and chenodeoxycholic acid, respectively.

Genes:
  G4Z16_17215: AMP-binding protein [K15868; EC 6.2.1.7]
